oxygenic photosynthesis

Organism: Boechera stricta
Source: BstrictaCyc enzyme list, placed on PMN pathways by enzyme name (computationally predicted pathway/genome database)

Identifier: PHOTOALL-PWY
Synonyms: C3 photosynthesis
Pathway class: Photosynthesis
Sub-pathways: Calvin-Benson-Bassham cycle; photosynthesis light reactions
Linked pathways: CO2 -> CO2 input
Expected taxonomic range: Glaucocystophyceae; Haptophyceae; Rhizaria; stramenopiles; Cryptophyta; Euglenozoa; Rhodophyta; Cyanobacteriota; Viridiplantae

Summary (from the reference record of this pathway):
Photosynthesis is a process in which energy from sunlight is harvested and used to fix CO2 into carbohydrates. Photosynthesis occurrs in bacteria, algae, phytoplankton and higher plants. During photosynthesis the solar energy is trapped by light-harvesting complexes, and used to split a donor molecule, generating high potential electrons that are channeled to NADP+, forming NADPH, which can be used to reduce CO2.

In oxygenic photosynthesis the donor molecule is water, resulting in the release of molecular dioxygen. Some bacteria perform anoxygenic photosynthesis, in which different donor molecules are used for production of high potential electrons. An example are phototrophic sufur bacteria, which use sulfide, releasing molecular sulfur as a by-product.

Photosynthesis is divided into two general subprocesses: the "light reactions" and the "dark reactions". The light reactions comprise the trapping of sunlight, the production of NADPH and ATP, and the release of molecular dioxygen (see photosynthesis light reactions).

The dark reactions, better known as the Calvin-Benson-Bassham cycle, comprise of the use of NADPH and ATP to fix CO2 and produce carbohydrates.

Reactions in order:
[photosynthesis light reactions]
1. hν [cytosol] + 2 plastoquinone + 4 H+ [out] + 2 H2O [in] => 2 plastoquinol + 4 H+ [in] + dioxygen [in] (EC 1.10.3.9; PSII-RXN)
   enzyme: photosystem II, encoded by Bostr.0556s0621, Bostr.24399s0023, Bostr.0556s0019, Bostr.24513s0150, Bostr.24513s0179, Bostr.12302s0085, Bostr.0597s0183, Bostr.20055s0093, Bostr.27991s0038, Bostr.0568s0068, Bostr.25004s0001, Bostr.1601s0001, Bostr.26959s0136, Bostr.25219s0291, Bostr.25219s0173, Bostr.25219s0175, Bostr.20129s0085, Bostr.20129s0341, Bostr.20129s0145, Bostr.20505s0090, Bostr.10689s0077
2. a plastoquinol + 2 oxidized plastocyanin [in] + 2 H+ [out] => a plastoquinone + 4 H+ [in] + 2 reduced plastocyanin [in] (EC 7.1.1.6; PLASTOQUINOL--PLASTOCYANIN-REDUCTASE-RXN)
   enzyme: plastoquinol-plastocyanin reductase, encoded by Bostr.2983s0113, Bostr.4471s0001, Bostr.25219s0176
3. hν [cytosol] + a reduced plastocyanin [in] + an oxidized ferredoxin [iron-sulfur] cluster [out] => an oxidized plastocyanin [in] + a reduced ferredoxin [iron-sulfur] cluster [out] (EC 1.97.1.12; RXN-15479)
   enzyme: photosystem I, encoded by Bostr.2021s0015, Bostr.15697s0336, Bostr.15697s0447, Bostr.7867s0720, Bostr.2983s0172, Bostr.7903s0143, Bostr.25993s0084, Bostr.28625s0076, Bostr.0568s0400, Bostr.25219s0107, Bostr.3640s0116, Bostr.6758s0008
4. NADP+ [out] + H+ [out] + 2 reduced ferredoxin [iron-sulfur] cluster [out] <=> 2 oxidized ferredoxin [iron-sulfur] cluster [out] + NADPH [out] (EC 1.18.1.2; 1.18.1.2-RXN)
   enzyme: ferredoxin-NADP+ reductase, encoded by Bostr.15697s0349, Bostr.2983s0072, Bostr.0568s0030, Bostr.7128s0601
[Calvin-Benson-Bassham cycle]
5. glycerone phosphate + D-glyceraldehyde 3-phosphate <=> β-D-fructofuranose 1,6-bisphosphate (EC 4.1.2.13; F16ALDOLASE-RXN)
   enzyme: fructose-bisphosphate aldolase, encoded by Bostr.7867s0473, Bostr.2128s0081, Bostr.5022s0104, Bostr.7903s0055, Bostr.11793s0096, Bostr.23794s0445, Bostr.25542s0080
   follows step 13
6. β-D-fructofuranose 1,6-bisphosphate + H2O => β-D-fructofuranose 6-phosphate + phosphate (EC 3.1.3.11; F16BDEPHOS-RXN; location: periplasm (sensu Gram-negative Bacteria), cytosol)
   enzyme: fructose-1,6-bisphosphatase, encoded by Bostr.12302s0039, Bostr.2570s0169, Bostr.0697s0016, Bostr.25219s0053, Bostr.11008s0002
7. β-D-fructofuranose 6-phosphate + D-glyceraldehyde 3-phosphate <=> D-erythrose 4-phosphate + D-xylulose 5-phosphate (EC 2.2.1.1; 2TRANSKETO-RXN)
   enzyme: transketolase, encoded by Bostr.13158s0075, Bostr.25993s0247, Bostr.14547s0020
8. D-xylulose 5-phosphate <=> D-ribulose 5-phosphate (EC 5.1.3.1; RIBULP3EPIM-RXN)
   enzyme: ribulose-phosphate 3-epimerase, encoded by Bostr.9600s0034, Bostr.26833s0099
   follows step 16
9. D-ribulose 5-phosphate + ATP => H+ + D-ribulose-1,5-bisphosphate + ADP (EC 2.7.1.19; PHOSPHORIBULOKINASE-RXN)
   enzyme: phosphoribulokinase, encoded by Bostr.3359s0154
   follows step 17
10. D-ribulose-1,5-bisphosphate + CO2 + H2O => 2 3-phospho-D-glycerate + 2 H+ (EC 4.1.1.39; RIBULOSE-BISPHOSPHATE-CARBOXYLASE-RXN)
   enzyme: ribulose bisphosphate carboxylase, encoded by Bostr.12645s0001, Bostr.12645s0002, Bostr.12645s0004, Bostr.26959s0042, Bostr.26959s0199
11. 3-phospho-D-glycerate + ATP <=> 3-phospho-D-glyceroyl phosphate + ADP (EC 2.7.2.3; PHOSGLYPHOS-RXN)
   enzyme: phosphoglycerate kinase, encoded by Bostr.3640s0054, Bostr.20129s0392
12. 3-phospho-D-glyceroyl phosphate + NADPH + H+ => D-glyceraldehyde 3-phosphate + phosphate + NADP+ (EC 1.2.1.13; 1.2.1.13-RXN)
   enzyme: glyceraldehyde-3-phosphate dehydrogenase, encoded by Bostr.0556s0334, Bostr.12302s0010, Bostr.7128s0240, Bostr.2570s0296, Bostr.13671s0105, Bostr.13671s0160, Bostr.20129s0390
13. D-glyceraldehyde 3-phosphate <=> glycerone phosphate (EC 5.3.1.1; TRIOSEPISOMERIZATION-RXN)
   enzyme: triose-phosphate isomerase, encoded by Bostr.5022s0123, Bostr.0697s0157
14. D-sedoheptulose 1,7-bisphosphate <=> glycerone phosphate + D-erythrose 4-phosphate (EC 4.1.2.13; SEDOBISALDOL-RXN)
   no enzyme is linked to this step in the database
15. H2O + D-sedoheptulose 1,7-bisphosphate => D-sedoheptulose 7-phosphate + phosphate (EC 3.1.3.37; SEDOHEPTULOSE-BISPHOSPHATASE-RXN)
   enzyme: sedoheptulose bisphosphatase, encoded by Bostr.20505s0170
16. D-sedoheptulose 7-phosphate + D-glyceraldehyde 3-phosphate <=> D-ribose 5-phosphate + D-xylulose 5-phosphate (EC 2.2.1.1; 1TRANSKETO-RXN)
   enzyme: transketolase, encoded by Bostr.13158s0075, Bostr.25993s0247, Bostr.14547s0020
17. D-ribose 5-phosphate <=> D-ribulose 5-phosphate (EC 5.3.1.6; RIB5PISOM-RXN)
   enzyme: ribose-5-phosphate isomerase, encoded by Bostr.7903s0044, Bostr.2570s0216, Bostr.2570s0207, Bostr.3148s0006, Bostr.7128s0117, Bostr.10273s0235

Genes (81): Bostr.0556s0621, Bostr.24399s0023, Bostr.0556s0019, Bostr.24513s0150, Bostr.24513s0179, Bostr.12302s0085, Bostr.0597s0183, Bostr.20055s0093, Bostr.27991s0038, Bostr.0568s0068, Bostr.25004s0001, Bostr.1601s0001, Bostr.26959s0136, Bostr.25219s0291, Bostr.25219s0173, Bostr.25219s0175, Bostr.20129s0085, Bostr.20129s0341, Bostr.20129s0145, Bostr.20505s0090, Bostr.10689s0077, Bostr.2983s0113, Bostr.4471s0001, Bostr.25219s0176, Bostr.2021s0015, Bostr.15697s0336, Bostr.15697s0447, Bostr.7867s0720, Bostr.2983s0172, Bostr.7903s0143, Bostr.25993s0084, Bostr.28625s0076, Bostr.0568s0400, Bostr.25219s0107, Bostr.3640s0116, Bostr.6758s0008, Bostr.15697s0349, Bostr.2983s0072, Bostr.0568s0030, Bostr.7128s0601, Bostr.7867s0473, Bostr.2128s0081, Bostr.5022s0104, Bostr.7903s0055, Bostr.11793s0096, Bostr.23794s0445, Bostr.25542s0080, Bostr.12302s0039, Bostr.2570s0169, Bostr.0697s0016, Bostr.25219s0053, Bostr.11008s0002, Bostr.13158s0075, Bostr.25993s0247, Bostr.14547s0020, Bostr.9600s0034, Bostr.26833s0099, Bostr.3359s0154, Bostr.12645s0001, Bostr.12645s0002, Bostr.12645s0004, Bostr.26959s0042, Bostr.26959s0199, Bostr.3640s0054, Bostr.20129s0392, Bostr.0556s0334, Bostr.12302s0010, Bostr.7128s0240, Bostr.2570s0296, Bostr.13671s0105, Bostr.13671s0160, Bostr.20129s0390, Bostr.5022s0123, Bostr.0697s0157, Bostr.20505s0170, Bostr.7903s0044, Bostr.2570s0216, Bostr.2570s0207, Bostr.3148s0006, Bostr.7128s0117, Bostr.10273s0235
